Riboflavin metabolism - Corticium candelabrum
KEGG pathway cclm00740
Organism: Corticium candelabrum (Eukaryotes > Animals > other Metazoa > Poriferans)
The steps and any description are KEGG's general ones. This genome's genes are matched to them by orthology.
Only part of this genome's gene assignments is listed here.
Class: Metabolism > Metabolism of cofactors and vitamins

Reactions:
* Riboflavin => FMN. ATP + Riboflavin <=> ADP + FMN (R00549, EC 2.7.1.26). Catalysed by riboflavin kinase: 134187808.
* FMN => FAD. ATP + FMN <=> Diphosphate + FAD (R00161, EC 2.7.7.2). Catalysed by FAD synthetase: 134184830.
* FMN => Riboflavin. FMN + H2O <=> Riboflavin + Orthophosphate (R00548, EC 3.1.3.2). Catalysed by tartrate-resistant acid phosphatase type 5: 134179132.
* FAD => FMN. FAD + H2O <=> AMP + FMN (R00160, EC 3.6.1.9). Catalysed by ectonucleotide pyrophosphatase/phosphodiesterase family member 1/3: 134194978.
